L-glutamate biosynthesis via GLT pathway in Aphidius gifuensis

Class: Amino-acid biosynthesis. Proteins placed by automatic annotation (unreviewed entries).

Sub-pathway: L-glutamate from 2-oxoglutarate and L-glutamine (NAD(+) route)
Step 1 of 1: glutamate synthase (NADH) (EC 1.4.1.14). Genes: HCN44_005470 (A0A834Y4U6)
  2 L-glutamate + NAD(+) = L-glutamine + 2-oxoglutarate + NADH + H(+) [RHEA:13753]
